Organism: Prauserella isguenensis. Proteins placed by automatic annotation (unreviewed entries).

Sub-pathway: GMP from XMP (L-Gln route)
Step 1 of 1: GMP synthase (glutamine-hydrolyzing) (EC 6.3.5.2). Genes: guaA (FHS23_000080, A0A839RVA1)
  XMP + L-glutamine + ATP + H2O = GMP + L-glutamate + AMP + diphosphate + 2 H(+) [RHEA:11680]

Pathway: GMP biosynthesis (purine metabolism) in Prauserella isguenensis.
